Peptide metabolism in Clostridiales incertae sedis nov ERR2221283
Subsystem of AGORA2 Clostridiales incertae sedis nov ERR2221283, a genome-scale metabolic model of Clostridiales incertae sedis nov ERR2221283, version 2.01. It holds 18 reactions and 5 genes.

- L-alanyl-L-aspartate + H2O ⇌ L-alanine + L-aspartate in the cytosol. Hydrolysis of L-alanyl-L-aspartate (EC 3.4.11.23), encoded by (Clostridiales_incertae_sedis_nov_ERR2221283.RAST.CDS.3438 or Clostridiales_incertae_sedis_nov_ERR2221283.RAST.CDS.1305 or Clostridiales_incertae_sedis_nov_ERR2221283.RAST.CDS.3439) or Clostridiales_incertae_sedis_nov_ERR2221283.RAST.CDS.3726 or (Clostridiales_incertae_sedis_nov_ERR2221283.RAST.CDS.1305 or Clostridiales_incertae_sedis_nov_ERR2221283.RAST.CDS.3438 or Clostridiales_incertae_sedis_nov_ERR2221283.RAST.CDS.3439) or Clostridiales_incertae_sedis_nov_ERR2221283.RAST.CDS.531.
- L-alanyl-L-glutamine + H2O ⇌ L-alanine + L-glutamine in the cytosol. Hydrolysis of L-alanyl-L-glutamine (EC 3.4.11.23), encoded by (Clostridiales_incertae_sedis_nov_ERR2221283.RAST.CDS.3439 or Clostridiales_incertae_sedis_nov_ERR2221283.RAST.CDS.3438 or Clostridiales_incertae_sedis_nov_ERR2221283.RAST.CDS.1305) or Clostridiales_incertae_sedis_nov_ERR2221283.RAST.CDS.3726 or (Clostridiales_incertae_sedis_nov_ERR2221283.RAST.CDS.1305 or Clostridiales_incertae_sedis_nov_ERR2221283.RAST.CDS.3438 or Clostridiales_incertae_sedis_nov_ERR2221283.RAST.CDS.3439) or Clostridiales_incertae_sedis_nov_ERR2221283.RAST.CDS.531.
- L-alanyl-L-glutamate + H2O ⇌ L-alanine + L-glutamate in the cytosol. Hydrolysis of L-alanyl-L-glutamate (EC 3.4.11.23), encoded by (Clostridiales_incertae_sedis_nov_ERR2221283.RAST.CDS.3439 or Clostridiales_incertae_sedis_nov_ERR2221283.RAST.CDS.3438 or Clostridiales_incertae_sedis_nov_ERR2221283.RAST.CDS.1305) or Clostridiales_incertae_sedis_nov_ERR2221283.RAST.CDS.3726 or (Clostridiales_incertae_sedis_nov_ERR2221283.RAST.CDS.1305 or Clostridiales_incertae_sedis_nov_ERR2221283.RAST.CDS.3438 or Clostridiales_incertae_sedis_nov_ERR2221283.RAST.CDS.3439) or Clostridiales_incertae_sedis_nov_ERR2221283.RAST.CDS.531.
- L-alanylglycine + H2O ⇌ L-alanine + Glycine in the cytosol. Hydrolysis of L-alanylglycine (EC 3.4.11.23), encoded by (Clostridiales_incertae_sedis_nov_ERR2221283.RAST.CDS.1305 or Clostridiales_incertae_sedis_nov_ERR2221283.RAST.CDS.3438 or Clostridiales_incertae_sedis_nov_ERR2221283.RAST.CDS.3439) or Clostridiales_incertae_sedis_nov_ERR2221283.RAST.CDS.3726 or (Clostridiales_incertae_sedis_nov_ERR2221283.RAST.CDS.3439 or Clostridiales_incertae_sedis_nov_ERR2221283.RAST.CDS.3438 or Clostridiales_incertae_sedis_nov_ERR2221283.RAST.CDS.1305) or Clostridiales_incertae_sedis_nov_ERR2221283.RAST.CDS.531.
- L-alanyl-L-histidine + H2O ⇌ L-alanine + L-histidine in the cytosol. Hydrolysis of L-alanyl-L-histidine (EC 3.4.11.23), encoded by (Clostridiales_incertae_sedis_nov_ERR2221283.RAST.CDS.3438 or Clostridiales_incertae_sedis_nov_ERR2221283.RAST.CDS.1305 or Clostridiales_incertae_sedis_nov_ERR2221283.RAST.CDS.3439) or Clostridiales_incertae_sedis_nov_ERR2221283.RAST.CDS.3726 or (Clostridiales_incertae_sedis_nov_ERR2221283.RAST.CDS.3439 or Clostridiales_incertae_sedis_nov_ERR2221283.RAST.CDS.1305 or Clostridiales_incertae_sedis_nov_ERR2221283.RAST.CDS.3438) or Clostridiales_incertae_sedis_nov_ERR2221283.RAST.CDS.531.
- L-alanyl-L-leucine + H2O ⇌ L-alanine + L-leucine in the cytosol. Hydrolysis of L-alanyl-L-leucine (EC 3.4.11.23), encoded by (Clostridiales_incertae_sedis_nov_ERR2221283.RAST.CDS.3438 or Clostridiales_incertae_sedis_nov_ERR2221283.RAST.CDS.1305 or Clostridiales_incertae_sedis_nov_ERR2221283.RAST.CDS.3439) or Clostridiales_incertae_sedis_nov_ERR2221283.RAST.CDS.3726 or (Clostridiales_incertae_sedis_nov_ERR2221283.RAST.CDS.3438 or Clostridiales_incertae_sedis_nov_ERR2221283.RAST.CDS.1305 or Clostridiales_incertae_sedis_nov_ERR2221283.RAST.CDS.3439) or Clostridiales_incertae_sedis_nov_ERR2221283.RAST.CDS.531.
- L-alanyl-L-threonine + H2O ⇌ L-alanine + L-threonine in the cytosol. Hydrolysis of L-alanyl-L-threonine (EC 3.4.11.23), encoded by (Clostridiales_incertae_sedis_nov_ERR2221283.RAST.CDS.1305 or Clostridiales_incertae_sedis_nov_ERR2221283.RAST.CDS.3438 or Clostridiales_incertae_sedis_nov_ERR2221283.RAST.CDS.3439) or Clostridiales_incertae_sedis_nov_ERR2221283.RAST.CDS.3726 or (Clostridiales_incertae_sedis_nov_ERR2221283.RAST.CDS.3439 or Clostridiales_incertae_sedis_nov_ERR2221283.RAST.CDS.1305 or Clostridiales_incertae_sedis_nov_ERR2221283.RAST.CDS.3438) or Clostridiales_incertae_sedis_nov_ERR2221283.RAST.CDS.531.
- H2O + L-methionyl-L-alanine ⇌ L-alanine + L-methionine in the cytosol. Hydrolysis of L-methionyl-L-alanine (EC 3.4.11.23), encoded by (Clostridiales_incertae_sedis_nov_ERR2221283.RAST.CDS.3439 or Clostridiales_incertae_sedis_nov_ERR2221283.RAST.CDS.3438 or Clostridiales_incertae_sedis_nov_ERR2221283.RAST.CDS.1305) or Clostridiales_incertae_sedis_nov_ERR2221283.RAST.CDS.3726 or (Clostridiales_incertae_sedis_nov_ERR2221283.RAST.CDS.3439 or Clostridiales_incertae_sedis_nov_ERR2221283.RAST.CDS.1305 or Clostridiales_incertae_sedis_nov_ERR2221283.RAST.CDS.3438) or Clostridiales_incertae_sedis_nov_ERR2221283.RAST.CDS.531.
- Glycyl-L-methionine + H2O ⇌ Glycine + L-methionine in the cytosol. Hydrolysis of Glycyl-L-methionine (EC 3.4.11.23), encoded by (Clostridiales_incertae_sedis_nov_ERR2221283.RAST.CDS.3439 or Clostridiales_incertae_sedis_nov_ERR2221283.RAST.CDS.3438 or Clostridiales_incertae_sedis_nov_ERR2221283.RAST.CDS.1305) or Clostridiales_incertae_sedis_nov_ERR2221283.RAST.CDS.3726 or (Clostridiales_incertae_sedis_nov_ERR2221283.RAST.CDS.3439 or Clostridiales_incertae_sedis_nov_ERR2221283.RAST.CDS.1305 or Clostridiales_incertae_sedis_nov_ERR2221283.RAST.CDS.3438) or Clostridiales_incertae_sedis_nov_ERR2221283.RAST.CDS.531.
- Glycyl-L-asparagine + H2O ⇌ L-asparagine + Glycine in the cytosol. Hydrolysis of Glycyl-L-asparagine (EC 3.4.11.23), encoded by (Clostridiales_incertae_sedis_nov_ERR2221283.RAST.CDS.1305 or Clostridiales_incertae_sedis_nov_ERR2221283.RAST.CDS.3438 or Clostridiales_incertae_sedis_nov_ERR2221283.RAST.CDS.3439) or Clostridiales_incertae_sedis_nov_ERR2221283.RAST.CDS.3726 or (Clostridiales_incertae_sedis_nov_ERR2221283.RAST.CDS.3439 or Clostridiales_incertae_sedis_nov_ERR2221283.RAST.CDS.1305 or Clostridiales_incertae_sedis_nov_ERR2221283.RAST.CDS.3438) or Clostridiales_incertae_sedis_nov_ERR2221283.RAST.CDS.531.
- Glycyl-L-aspartate + H2O ⇌ L-aspartate + Glycine in the cytosol. Hydrolysis of Glycyl-L-aspartate (EC 3.4.11.23), encoded by (Clostridiales_incertae_sedis_nov_ERR2221283.RAST.CDS.3439 or Clostridiales_incertae_sedis_nov_ERR2221283.RAST.CDS.1305 or Clostridiales_incertae_sedis_nov_ERR2221283.RAST.CDS.3438) or Clostridiales_incertae_sedis_nov_ERR2221283.RAST.CDS.3726 or (Clostridiales_incertae_sedis_nov_ERR2221283.RAST.CDS.3439 or Clostridiales_incertae_sedis_nov_ERR2221283.RAST.CDS.3438 or Clostridiales_incertae_sedis_nov_ERR2221283.RAST.CDS.1305) or Clostridiales_incertae_sedis_nov_ERR2221283.RAST.CDS.531.
- Glycyl-L-glutamine + H2O ⇌ L-glutamine + Glycine in the cytosol. Hydrolysis of Glycyl-L-glutamine (EC 3.4.11.23), encoded by (Clostridiales_incertae_sedis_nov_ERR2221283.RAST.CDS.1305 or Clostridiales_incertae_sedis_nov_ERR2221283.RAST.CDS.3438 or Clostridiales_incertae_sedis_nov_ERR2221283.RAST.CDS.3439) or Clostridiales_incertae_sedis_nov_ERR2221283.RAST.CDS.3726 or (Clostridiales_incertae_sedis_nov_ERR2221283.RAST.CDS.3438 or Clostridiales_incertae_sedis_nov_ERR2221283.RAST.CDS.1305 or Clostridiales_incertae_sedis_nov_ERR2221283.RAST.CDS.3439) or Clostridiales_incertae_sedis_nov_ERR2221283.RAST.CDS.531.
- Glycyl-L-glutamate + H2O ⇌ L-glutamate + Glycine in the cytosol. Hydrolysis of Glycyl-L-glutamate (EC 3.4.11.23), encoded by (Clostridiales_incertae_sedis_nov_ERR2221283.RAST.CDS.3439 or Clostridiales_incertae_sedis_nov_ERR2221283.RAST.CDS.3438 or Clostridiales_incertae_sedis_nov_ERR2221283.RAST.CDS.1305) or Clostridiales_incertae_sedis_nov_ERR2221283.RAST.CDS.3726 or (Clostridiales_incertae_sedis_nov_ERR2221283.RAST.CDS.3439 or Clostridiales_incertae_sedis_nov_ERR2221283.RAST.CDS.3438 or Clostridiales_incertae_sedis_nov_ERR2221283.RAST.CDS.1305) or Clostridiales_incertae_sedis_nov_ERR2221283.RAST.CDS.531.
- Glycylleucine + H2O ⇌ Glycine + L-leucine in the cytosol. Hydrolysis of Glycylleucine (EC 3.4.11.2), encoded by (Clostridiales_incertae_sedis_nov_ERR2221283.RAST.CDS.3438 or Clostridiales_incertae_sedis_nov_ERR2221283.RAST.CDS.1305 or Clostridiales_incertae_sedis_nov_ERR2221283.RAST.CDS.3439) or Clostridiales_incertae_sedis_nov_ERR2221283.RAST.CDS.3726 or (Clostridiales_incertae_sedis_nov_ERR2221283.RAST.CDS.1305 or Clostridiales_incertae_sedis_nov_ERR2221283.RAST.CDS.3438 or Clostridiales_incertae_sedis_nov_ERR2221283.RAST.CDS.3439) or Clostridiales_incertae_sedis_nov_ERR2221283.RAST.CDS.531.
- Glycylphenylalanine + H2O ⇌ Glycine + L-phenylalanine in the cytosol. Hydrolysis of Glycylphenylalanine (EC 3.4.11.2), encoded by (Clostridiales_incertae_sedis_nov_ERR2221283.RAST.CDS.3439 or Clostridiales_incertae_sedis_nov_ERR2221283.RAST.CDS.3438 or Clostridiales_incertae_sedis_nov_ERR2221283.RAST.CDS.1305) or Clostridiales_incertae_sedis_nov_ERR2221283.RAST.CDS.3726 or (Clostridiales_incertae_sedis_nov_ERR2221283.RAST.CDS.3439 or Clostridiales_incertae_sedis_nov_ERR2221283.RAST.CDS.3438 or Clostridiales_incertae_sedis_nov_ERR2221283.RAST.CDS.1305) or Clostridiales_incertae_sedis_nov_ERR2221283.RAST.CDS.531.
- Glycylproline + H2O ⇌ Glycine + L-proline in the cytosol. Hydrolysis of Prolylglycine (EC 3.4.13.18), encoded by (Clostridiales_incertae_sedis_nov_ERR2221283.RAST.CDS.1305 or Clostridiales_incertae_sedis_nov_ERR2221283.RAST.CDS.3438 or Clostridiales_incertae_sedis_nov_ERR2221283.RAST.CDS.3439) or Clostridiales_incertae_sedis_nov_ERR2221283.RAST.CDS.3726 or (Clostridiales_incertae_sedis_nov_ERR2221283.RAST.CDS.3438 or Clostridiales_incertae_sedis_nov_ERR2221283.RAST.CDS.1305 or Clostridiales_incertae_sedis_nov_ERR2221283.RAST.CDS.3439) or Clostridiales_incertae_sedis_nov_ERR2221283.RAST.CDS.531.
- Glycyl-L-tyrosine + H2O ⇌ Glycine + L-tyrosine in the cytosol. Hydrolysis of Glycyl-L-tyrosine (EC 3.4.11.23), encoded by (Clostridiales_incertae_sedis_nov_ERR2221283.RAST.CDS.1305 or Clostridiales_incertae_sedis_nov_ERR2221283.RAST.CDS.3438 or Clostridiales_incertae_sedis_nov_ERR2221283.RAST.CDS.3439) or Clostridiales_incertae_sedis_nov_ERR2221283.RAST.CDS.3726 or (Clostridiales_incertae_sedis_nov_ERR2221283.RAST.CDS.3439 or Clostridiales_incertae_sedis_nov_ERR2221283.RAST.CDS.1305 or Clostridiales_incertae_sedis_nov_ERR2221283.RAST.CDS.3438) or Clostridiales_incertae_sedis_nov_ERR2221283.RAST.CDS.531.
- Gly-Cys + H2O → L-cysteine + Glycine in the cytosol. Gly-Cys aminopeptidase, encoded by (Clostridiales_incertae_sedis_nov_ERR2221283.RAST.CDS.3439 or Clostridiales_incertae_sedis_nov_ERR2221283.RAST.CDS.1305 or Clostridiales_incertae_sedis_nov_ERR2221283.RAST.CDS.3438) or Clostridiales_incertae_sedis_nov_ERR2221283.RAST.CDS.3726 or (Clostridiales_incertae_sedis_nov_ERR2221283.RAST.CDS.1305 or Clostridiales_incertae_sedis_nov_ERR2221283.RAST.CDS.3438 or Clostridiales_incertae_sedis_nov_ERR2221283.RAST.CDS.3439) or Clostridiales_incertae_sedis_nov_ERR2221283.RAST.CDS.531.